Protein modification > glycosylation > N-linked glycosylation > dolichol-phosphate-linked oligosaccharide precursor assembly > ALG13-ALG14 UDP-N-acetylglucosamine transferase heterodimer
Oryza alta, MapMan bin assignment (PLAZA 5.0)

Identifier: 18.1.1.4.2
Parent bin: Protein modification > glycosylation > N-linked glycosylation > dolichol-phosphate-linked oligosaccharide precursor assembly
Child terms with annotated genes: Protein modification > glycosylation > N-linked glycosylation > dolichol-phosphate-linked oligosaccharide precursor assembly > ALG13-ALG14 UDP-N-acetylglucosamine transferase heterodimer > catalytic component ALG13 (3); Protein modification > glycosylation > N-linked glycosylation > dolichol-phosphate-linked oligosaccharide precursor assembly > ALG13-ALG14 UDP-N-acetylglucosamine transferase heterodimer > membrane-anchor component ALG14 (2)

Protein modification > glycosylation > N-linked glycosylation > dolichol-phosphate-linked oligosaccharide precursor assembly > ALG13-ALG14 UDP-N-acetylglucosamine transferase heterodimer > catalytic component ALG13 (3):
- GWHGAZTO068395
- GWHGAZTO028855
- GWHGAZTO078482

Protein modification > glycosylation > N-linked glycosylation > dolichol-phosphate-linked oligosaccharide precursor assembly > ALG13-ALG14 UDP-N-acetylglucosamine transferase heterodimer > membrane-anchor component ALG14 (2):
- GWHGAZTO074804
- GWHGAZTO024692
